Photobacterium_phosphoreum_MAG_03__testmultiplegenomes_RAST_fbamodel_SEED_model (TheMEMOLab/SalmonMicrobialGenomeAtlas_SMGA): Glycerolipid metabolism
Organism: Photobacterium phosphoreum
4 reactions and 12 genes.
The model file names no subsystems; reactions are grouped by the subsystem or pathway that their identifiers have in BiGG, VMH, KEGG or MetaCyc, so a group may be only a fragment of its pathway.

1. glycerol NAD plus 2 oxidoreductase, EC 1.1.1.6
   NAD + Glycerol <=> NADH + H+ + Glycerone  (cytosol_0)
   Genes: Photobacterium_phosphoreum_MAG_03__testmultiplegenomes.RAST.CDS.3499 or Photobacterium_phosphoreum_MAG_03__testmultiplegenomes.RAST.CDS.4649

2. ATP:glycerol 3-phosphotransferase, EC 2.7.1.30
   ATP + Glycerol => ADP + H+ + Glycerol-3-phosphate  (cytosol_0)
   Genes: Photobacterium_phosphoreum_MAG_03__testmultiplegenomes.RAST.CDS.4846

3. Glycerol:NAD+ oxidoreductase, EC 1.1.1.-, 1.1.1.1, 1.1.1.21
   NAD + Glycerol <=> NADH + H+ + D-Glyceraldehyde  (cytosol_0)
   Genes: Photobacterium_phosphoreum_MAG_03__testmultiplegenomes.RAST.CDS.4550 or Photobacterium_phosphoreum_MAG_03__testmultiplegenomes.RAST.CDS.1004 or Photobacterium_phosphoreum_MAG_03__testmultiplegenomes.RAST.CDS.3551 or Photobacterium_phosphoreum_MAG_03__testmultiplegenomes.RAST.CDS.1662 or Photobacterium_phosphoreum_MAG_03__testmultiplegenomes.RAST.CDS.203 or Photobacterium_phosphoreum_MAG_03__testmultiplegenomes.RAST.CDS.3506 or Photobacterium_phosphoreum_MAG_03__testmultiplegenomes.RAST.CDS.1005 or Photobacterium_phosphoreum_MAG_03__testmultiplegenomes.RAST.CDS.3465

4. D-Glyceraldehyde:NAD+ oxidoreductase, EC 1.2.1.3
   H2O + NAD + D-Glyceraldehyde => NADH + 2 H+ + Glycerate  (cytosol_0)
   Genes: Photobacterium_phosphoreum_MAG_03__testmultiplegenomes.RAST.CDS.1531